Lysine biosynthesis in Parvularcula bermudensis HTCC2503

Genome GCF_000152825.2 (Alphaproteobacteria); 8 of 12 orthologous groups present.

- MetL1, Aspartate kinase (COG0527; EC 2.7.2.4): PB2503_RS12225 (WP_013301564.1, 429 aa)
  L-aspartate + ATP = 4-phospho-L-aspartate + ADP
- Asd, Aspartate-semialdehyde dehydrogenase (COG0136; EC 1.2.1.11): PB2503_RS02900 (WP_041534867.1, 343 aa)
  L-aspartate 4-semialdehyde + phosphate + NADP(+) = 4-phospho-L-aspartate + NADPH + H(+)
- DapA, 4-hydroxy-tetrahydrodipicolinate synthase (COG0329; EC 4.3.3.7): PB2503_RS11430 (WP_238525772.1, 285 aa)
  L-aspartate 4-semialdehyde + pyruvate = (2S,4S)-4-hydroxy-2,3,4,5-tetrahydrodipicolinate + H2O + H(+)
- DapB, 4-hydroxy-tetrahydrodipicolinate reductase (COG0289; EC 1.17.1.8): PB2503_RS03680 (WP_013299879.1, 236 aa)
  (1) (S)-2,3,4,5-tetrahydrodipicolinate + NAD(+) + H2O = (2S,4S)-4-hydroxy-2,3,4,5-tetrahydrodipicolinate + NADH + H(+). (2) (S)-2,3,4,5-tetrahydrodipicolinate + NADP(+) + H2O = (2S,4S)-4-hydroxy-2,3,4,5-tetrahydrodipicolinate + NADPH + H(+)
- DapD, Tetrahydrodipicolinate N-succinyltransferase (COG2171; EC 2.3.1.117): PB2503_RS03485 (WP_238525804.1, 279 aa)
  (S)-2,3,4,5-tetrahydrodipicolinate + succinyl-CoA + H2O = (S)-2-succinylamino-6-oxoheptanedioate + CoA
- DapF, Diaminopimelate epimerase (COG0253; EC 5.1.1.7): PB2503_RS03595 (WP_013299862.1, 282 aa)
  (2S,6S)-2,6-diaminopimelate = meso-2,6-diaminopimelate
- LysA, Diaminopimelate decarboxylase (COG0019; EC 4.1.1.20): PB2503_RS04630 (WP_202944410.1, 426 aa), PB2503_RS07660 (WP_013300664.1, 392 aa)
  meso-2,6-diaminopimelate + H(+) = L-lysine + CO2
- LysX, LysW-2-aminoadipate ligase (COG0189; EC 6.3.2.43): PB2503_RS04990 (WP_013300143.1, 317 aa), PB2503_RS06740 (WP_013300488.1, 471 aa)
  [amino-group carrier protein]-C-terminal-L-glutamate + L-2-aminoadipate + ATP = [amino-group carrier protein]-C-terminal-N-(1,4-dicarboxybutan-1-yl)-L-glutamine + ADP + phosphate + H(+)
Not found in this genome: AbgB (COG1473), ARO8 (COG1167), Lys2b (COG3320), Saccharopine reductase (COG1748)
